Choline degradation in Vagococcus bubulae

Class: Amine and polyamine metabolism. Proteins placed by automatic annotation (unreviewed entries).

Member: choline trimethylamine-lyase (EC 4.3.99.4). Genes: cutC (CBF36_02520, A0A429ZPG4)
  choline = trimethylamine + acetaldehyde [RHEA:35095]
Member. Genes: cutD (CBF36_02515, A0A429ZPS8)
  glycyl-[protein] + reduced [flavodoxin] + S-adenosyl-L-methionine = glycin-2-yl radical-[protein] + semiquinone [flavodoxin] + 5'-deoxyadenosine + L-methionine + H(+) [RHEA:61976]
